One subsystem of EMBL GEMs Virgibacillus necropolis LMG 19488, a genome-scale metabolic model of Virgibacillus necropolis LMG 19488: 3 reactions and 9 genes.
The model file names no subsystems; reactions are grouped by the subsystem or pathway that their identifiers have in BiGG, VMH, KEGG or MetaCyc, so a group may be only a fragment of its pathway.

1. Acyl-CoA dehydrogenase (butanoyl-CoA), EC 1.3.99.2
   Crotonoyl-CoA + H+ + NADH → Butanoyl-CoA + NAD+  (cytosol)
   Genes: WP_089530605.1 or WP_089530606.1 or WP_089531439.1 or WP_089531680.1 or WP_089532451.1

2. Acyl-CoA dehydrogenase (hexanoyl-CoA), EC 1.3.1.44
   H+ + Trans-Hex-2-enoyl-CoA + NADH → Hexanoyl-CoA (n-C6:0CoA) + NAD+  (cytosol)
   Genes: WP_089530605.1 or WP_089530606.1

3. Fatty acid  CoA ligase  tetradecanoate
   ATP + CoA + Tetradecanoate (n-C14:0) → AMP + Diphosphate + Tetradecanoyl-CoA (n-C14:0CoA)  (cytosol)
   Genes: WP_089532450.1 or WP_089533558.1 or WP_089533829.1 or WP_089534148.1

Genes: WP_089530605.1, WP_089530606.1, WP_089531439.1, WP_089531680.1, WP_089532451.1, WP_089532450.1, WP_089533558.1, WP_089533829.1, WP_089534148.1

Subsystem: Fatty Acid Degradation